DTDP-L-rhamnose biosynthesis in Shewanella polaris

Class: Carbohydrate biosynthesis. Proteins placed by automatic annotation (unreviewed entries).

Member: dTDP-4-dehydrorhamnose 3,5-epimerase (EC 5.1.3.13). Genes: rfbC (FH971_05710, A0A4Y5YD50)
  dTDP-4-dehydro-6-deoxy-alpha-D-glucose = dTDP-4-dehydro-beta-L-rhamnose [RHEA:16969]
Member: dTDP-4-dehydrorhamnose reductase (EC 1.1.1.133). Genes: rfbD (FH971_05705, A0A4Y5YD12)
  dTDP-beta-L-rhamnose + NADP(+) = dTDP-4-dehydro-beta-L-rhamnose + NADPH + H(+) [RHEA:21796]
